# Cell cycle organisation > mitosis and meiosis > metaphase to anaphase transition > Anaphase-Promoting Complex/Cyclosome (APC/C)-dependent ubiquitination > E2 ubiquitin-conjugating protein

Organism: Oryza sativa ssp. indica
Source: MapMan bin assignment (PLAZA 5.0)

Genes assigned to this bin (1):
- OsR498G0100639500.01

Identifier: 13.3.3.1.2
Parent bin: Cell cycle organisation > mitosis and meiosis > metaphase to anaphase transition > Anaphase-Promoting Complex/Cyclosome (APC/C)-dependent ubiquitination
